Organism: Levilactobacillus suantsaii. Proteins placed by automatic annotation (unreviewed entries).

Sub-pathway: ppGpp from GTP
Step 1 of 2: GTP diphosphokinase (EC 2.7.6.5). Genes: DXH47_02535 (A0A4Q0VKC9)
  GTP + ATP = guanosine 3'-diphosphate 5'-triphosphate + AMP [RHEA:22088]

Not placed at a step:
Other members. Genes: DXH47_08260 (A0A4Q0VGJ8), DXH47_03930 (A0A4V1LFH9)

Pathway: ppGpp biosynthesis (purine metabolism) in Levilactobacillus suantsaii.
